D-ribose degradation in Mixta gaviniae

Class: Carbohydrate metabolism. Proteins placed by automatic annotation (unreviewed entries).

Sub-pathway: D-ribose 5-phosphate from beta-D-ribopyranose
Step 1 of 2: D-ribose pyranase (EC 5.4.99.62). Genes: rbsD (C2E15_21120, A0A1X1DS70)
  beta-D-ribopyranose = beta-D-ribofuranose [RHEA:25432]
Step 2 of 2: ribokinase (EC 2.7.1.15). Genes: rbsK (C2E15_21100, A0A2L0ILJ5)
  D-ribose + ATP = D-ribose 5-phosphate + ADP + H(+) [RHEA:13697]
